Organism: Salvia miltiorrhiza Bunge
Source: RedsageCyc enzyme list, placed on PMN pathways by enzyme name (computationally predicted pathway/genome database)

Steps:
1. α-D-galactopyranose + ATP => H+ + α-D-galactose 1-phosphate + ADP (EC 2.7.1.6)
   enzyme: galactokinase, encoded by SMIL_00005645
2. H+ + α-D-galactose 1-phosphate + UTP => UDP-α-D-galactose + diphosphate (EC 2.7.7.10, 2.7.7.64)
   enzyme: UDP-galactose pyrophosphorylase, encoded by SMIL_00004448
3. UDP-α-D-galactose <=> UDP-α-D-glucose (EC 5.1.3.2)
   enzyme: UDP-glucose 4-epimerase, encoded by SMIL_00017587, SMIL_00019430, SMIL_00023911, SMIL_00005645

Genes (5): SMIL_00005645, SMIL_00004448, SMIL_00017587, SMIL_00019430, SMIL_00023911

The pathway described above is: D-galactose detoxification

Identifier: PWY-3821
Synonyms: UDP-D-galatose biosynthesis (from D-galactose)
Pathway class: Detoxification
Linked pathways: UDP-α-D-glucose -> UDP-α-D-xylose biosynthesis -> sucrose biosynthesis I (from photosynthesis)
Evidence in the reference record: computational

Summary (from the reference record of this pathway):
Even at low concentrations, free galactose and its derivatives are toxic to plants. This has been shown to be due to the inhibition of incorporation of glucose into cellulose, which in turns results in an inhibition of elongation of growth. However the molecular basis galactose toxicity is unclear. Feeding inhibitory concentrations of external galactose to intact roots is linked to an increase in galactose-1-phosphate but a decrease of UDP-galactose. It was shown that galactose-1-phosphate can act as a competitive inhibitor of UTP:glucose-1-phosphate uridyl transferase thereby inhibiting the formation of UDP-glucose, a precursor of cellulose biosynthesis (note that it was subsequently argued that the concentration of galactose-1-phosphate used in the experiment is unlikely to be physiological [PMID 9225860]. Other studies using galactose-resistant cell lines offered UDP-galactose as the main toxic metabolite (resistant lines were characterized by increased levels of UDP-galactose-4-epimerase). Irrespective of the exact mode of toxicity, plants must exercise a tight control over the levels of free galactose and its phosphorylated derivatives. Although galactose degradation is often understood to occur via the transfer of the UDP moiety of UDP-glucose to galactose-1-phosphate to form UDP-galactose (Leloir pathway, see galactose degradation I (Leloir pathway)), the degradation of galactose has also been shown in plants to occur via the conversion of galactose-1-phosphate to UDP-galactose by an uridyltransferase using UTP as uridine diphosphate source. The uridylation of galactose-1-phosphate is followed by the epimerization of UDP-galactose into UDP-glucose which is thought to play a central role as 'branch point' metabolite (formation of glucose-1-phosphate for energy needs, synthesis of transportable sucrose, or cell-wall synthesis in developing seedlings).
